Organism: Prevotella intermedia ATCC 25611 = DSM 20706
Category: Metabolite Pathway / Metabolic
Propagated by homology from SMP0000842

Reactions among these elements
1. GDP-L-fucose + NADP <=> GDP-4-Dehydro-6-deoxy-D-mannose + NADPH; catalysed by GDP-L-fucose synthase
2. D-Mannose 1-phosphate + Guanosine triphosphate + Hydrogen Ion => Pyrophosphate + Guanosine diphosphate mannose; catalysed by mannose-1-phosphate guanylyltransferase
3. Guanosine diphosphate mannose => Water + GDP-4-Dehydro-6-deoxy-D-mannose; catalysed by GDP-mannose 4,6-dehydratase

Proteins
Phosphomannomutase/phosphoglucomutase; Mannose-1-phosphate guanylyltransferase; GDP-L-fucose synthase; GDP-mannose 4,6-dehydratase; 1-deoxy-D-xylulose-5-phosphate synthase; Triosephosphate isomerase; Xanthine permease XanP; Pyruvate dehydrogenase

Genes in the diagram
BWX39_07240, BWX39_07200, BWX39_06370, fcl, gmd, dxs, tpiA, BWX39_03950, BWX39_08125

Compounds and other labels in the diagram
D-Mannose 1-phosphate; GDP-4-Dehydro-6-deoxy-D-mannose; GDP-L-fucose; Guanosine diphosphate mannose; Guanosine triphosphate; Hydrogen Ion; meso-diaminopimelate; NADP; NADPH; Pyrophosphate; Water; α-D-mannose; α-D-Mannose 6-phosphate; β-D-fructofuranose 6-phosphate

Summary
Escherichia coli can utilize D-mannose for its sole carbon and energy source. Alpha-D-mannose is introduced into the cytoplasm through a mannose PTS permease. A phosphotransferase system (PTS) takes up mannose producing D-mannose-6-phosphate which is then converted to D-fructose-6-phosphate via an isomerase. D-fructose-6-phosphate is an intermediate of glycolysis and can enter the pathways of metabolism. The first two enzymes in the pathway catalyze isomerizations that interconvert phosphorylated aldohexoses (β-D-glucose-6-phosphate, D-mannose-6-phosphate) and phosphorylated ketohexoses (D-fructose-6-phosphate). The reaction catalyzed by mannose-6-phosphate isomerase that produces D-mannose-6-phosphate is the first committed step in the biosynthesis of the activated mannose donor GDP-α-D-mannose. D-mannose-6-phosphate is then converted to GDP-D-mannose by the interaction of phosphomannomutase and mannose-1-phosphate guanylyltransferase. GDP-D-mannose produces GDP-L-fucose beginning with the dehydration to GDP-4-dehydro-6-deoxy-D-mannose. GDP-fucose is synthesized by a two step epimerase and reductase of GDP-4-dehydro-6-deoxy-D-mannose. L-fucose then enters the colanic acid building blocks biosynthesis pathway.

Pathway: Mannose Metabolism (SMP0405807)